A KEGG organism pathway
Organism: Saimiri boliviensis boliviensis (Bolivian squirrel monkey) (Eukaryotes > Animals > Mammals > Primates)
Derived from the reference map by orthology, which does not show that the pathway is active here.

Interactions and regulation (reference wiring, genes placed by orthology):
TNF activates TNFRSF1A.
TNFRSF1A indirectly activates NFKB1/RELA.
NFKB1/RELA induces expression of IL6.
IL6 activates IL6R.
IL6R indirectly induces expression of SOCS3.
SOCS3 inhibits IRS1/IRS2.
IRS1/IRS2 activates PIK3CB group (PIK3CB, PIK3CA, PIK3CD, PIK3R1, PIK3R2, PIK3R3).
PIK3CB group indirectly activates AKT1/AKT2/AKT3.
AKT1/AKT2/AKT3 inhibits GSK3A/GSK3B by phosphorylation.
INS activates INSR.
INSR activates IRS1/IRS2.
LEP activates LEPR.
LEPR indirectly activates PRKAA1 group (PRKAA1, PRKAA2, PRKAB1, PRKAB2, PRKAG3, PRKAG2, PRKAG1).
D-Glucose activates MLXIPL/MLX/MLXIP.
MLXIPL/MLX/MLXIP induces expression of PKLR.
NR1H3 binds RXRA.
The complex of NR1H3 + RXRA induces expression of SREBF1.
ADIPOQ activates ADIPOR1/ADIPOR2/101027864 [ADIPOR].
ADIPOQ indirectly activates PPARA.
ADIPOR1/ADIPOR2/101027864 [ADIPOR] indirectly activates PRKAA1 group.
PPARA binds RXRA.
Fatty acid indirectly activates PPARA, CDC42, RAC1, TNF, ERN1 and EIF2AK3.
Fatty acid activates FASLG.
TNF indirectly activates MAPK9/MAPK8/MAPK10.
MAPK9/MAPK8/MAPK10 activates ITCH by phosphorylation.
ITCH indirectly activates CASP8.
CASP8 activates BID.
BID indirectly activates 101033270 [CYC]/101034412 [CYC].
101033270 [CYC]/101034412 [CYC] indirectly activates CASP3 and CASP7.
RAC1 activates MAP3K11.
MAP3K11 indirectly activates MAPK9/MAPK8/MAPK10.
MAPK9/MAPK8/MAPK10 activates FOS/JUN.
CDC42 activates MAP3K11.
EIF2AK3 phosphorylates EIF2S1.
EIF2S1 activates ATF4.
ATF4 activates DDIT3.
DDIT3 activates BCL2L11.
BCL2L11 activates BAX.
ERN1 activates TRAF2 and XBP1.
XBP1 induces expression of CEBPA.
TRAF2 activates MAP3K5 and IKBKB.
MAP3K5 activates MAPK9/MAPK8/MAPK10.
IKBKB activates NFKB1/RELA.
NFKB1/RELA induces expression of IL1A/IL1B and TNF.
FASLG activates FAS.
FAS indirectly activates CASP8.

Genes:
SDHA (101049489): succinate dehydrogenase [ubiquinone] flavoprotein subunit, mitochondrial [K00234; EC 1.3.5.1]
SDHB (101044303): succinate dehydrogenase [ubiquinone] iron-sulfur subunit, mitochondrial [K00235; EC 1.3.5.1]
101051329: succinate dehydrogenase (ubiquinone) cytochrome b560 subunit [K00236]
SDHC (101052834): succinate dehydrogenase cytochrome b560 subunit, mitochondrial isoform X1 [K00236]
SDHD (101028994): succinate dehydrogenase [ubiquinone] cytochrome b small subunit, mitochondrial isoform X1 [K00237]
101051648: ubiquinol-cytochrome c reductase iron-sulfur subunit [K00411; EC 7.1.1.8]
CYTB (13228909): cytochrome b [K00412]
101028265: ubiquinol-cytochrome c reductase cytochrome c1 subunit [K00413]
101044497: cytochrome b-c1 complex subunit 1, mitochondrial [K00414]
101027563: cytochrome b-c1 complex subunit 2, mitochondrial [K00415]
101048570: ubiquinol-cytochrome c reductase subunit 6 [K00416]
101033949: ubiquinol-cytochrome c reductase subunit 7 [K00417]
101035084: ubiquinol-cytochrome c reductase subunit 8 [K00418]
101046568: ubiquinol-cytochrome c reductase subunit 9 [K00419]
101049239: ubiquinol-cytochrome c reductase subunit 9 [K00419]
101029246: ubiquinol-cytochrome c reductase subunit 10 [K00420]
PIK3CB (101027982): phosphatidylinositol 4,5-bisphosphate 3-kinase catalytic subunit beta isoform isoform X1 [K00922; EC 2.7.1.153]
PIK3CA (101029768): phosphatidylinositol 4,5-bisphosphate 3-kinase catalytic subunit alpha isoform [K00922; EC 2.7.1.153]
PIK3CD (101052779): phosphatidylinositol 4,5-bisphosphate 3-kinase catalytic subunit delta isoform isoform X1 [K00922; EC 2.7.1.153]
BAX (101050177): apoptosis regulator BAX [K02159]
CASP3 (101029697): caspase-3 isoform X1 [K02187; EC 3.4.22.56]
COX1 (13228913): cytochrome c oxidase subunit I [K02256; EC 7.1.1.9]
COX2 (13228914): cytochrome c oxidase subunit II [K02261]
COX3 (13228917): cytochrome c oxidase subunit III [K02262]
101034432: cytochrome c oxidase subunit 4 [K02263]
101039974: cytochrome c oxidase subunit 4 [K02263]
101040245: cytochrome c oxidase subunit 5a [K02264]
101035543: cytochrome c oxidase subunit 5b [K02265]
101035057: cytochrome c oxidase subunit 6a [K02266]
104652045: cytochrome c oxidase subunit 6a [K02266]
101046056: cytochrome c oxidase subunit 6b [K02267]
101048324: cytochrome c oxidase subunit 6b [K02267]
101053685: cytochrome c oxidase subunit 6b [K02267]
104651513: cytochrome c oxidase subunit 6c [K02268]
101031292: cytochrome c oxidase subunit 7a [K02270]
101040014: cytochrome c oxidase subunit 7a [K02270]
101047978: cytochrome c oxidase subunit 7a [K02270]
104653005: cytochrome c oxidase subunit 7a [K02270]
101048999: cytochrome c oxidase subunit 7b [K02271]
101052499: cytochrome c oxidase subunit 7b [K02271]
104650017: cytochrome c oxidase subunit 7c [K02272]
101037219: cytochrome c oxidase subunit 8 [K02273]
101045622: cytochrome c oxidase subunit 8 [K02273]
NFKB1 (101035787): nuclear factor NF-kappa-B p105 subunit isoform X1 [K02580]
PIK3R1 (101032496): phosphatidylinositol 3-kinase regulatory subunit alpha isoform X1 [K02649]
PIK3R2 (101033359): phosphatidylinositol 3-kinase regulatory subunit beta [K02649]
PIK3R3 (101050592): phosphatidylinositol 3-kinase regulatory subunit gamma isoform X1 [K02649]
GSK3B (101051107): glycogen synthase kinase-3 beta isoform X2 [K03083; EC 2.7.11.26]
TNF (101031357): tumor necrosis factor isoform X2 [K03156]
TNFRSF1A (104649955): tumor necrosis factor receptor superfamily member 1A isoform X1 [K03158]
TRAF2 (101035434): TNF receptor-associated factor 2 [K03173; EC 2.3.2.27]
EIF2S1 (101032811): eukaryotic translation initiation factor 2 subunit 1 isoform X2 [K03237]
NDUFS1 (101037033): NADH-ubiquinone oxidoreductase 75 kDa subunit, mitochondrial [K03934; EC 7.1.1.2]
NDUFS2 (101049213): NADH dehydrogenase [ubiquinone] iron-sulfur protein 2, mitochondrial [K03935; EC 7.1.1.2]
NDUFS3 (101031505): NADH dehydrogenase [ubiquinone] iron-sulfur protein 3, mitochondrial [K03936; EC 7.1.1.2]
NDUFS4 (101039247): NADH dehydrogenase [ubiquinone] iron-sulfur protein 4, mitochondrial [K03937]
NDUFS5 (101044441): NADH dehydrogenase [ubiquinone] iron-sulfur protein 5 [K03938]
NDUFS6 (101047065): NADH dehydrogenase [ubiquinone] iron-sulfur protein 6, mitochondrial [K03939]
NDUFS7 (101027656): NADH dehydrogenase [ubiquinone] iron-sulfur protein 7, mitochondrial isoform X1 [K03940; EC 7.1.1.2]
NDUFS8 (101027721): NADH dehydrogenase [ubiquinone] iron-sulfur protein 8, mitochondrial [K03941; EC 7.1.1.2]
NDUFV1 (101047545): NADH dehydrogenase [ubiquinone] flavoprotein 1, mitochondrial [K03942; EC 7.1.1.2]
NDUFV2 (101044354): NADH dehydrogenase [ubiquinone] flavoprotein 2, mitochondrial [K03943; EC 7.1.1.2]
NDUFV3 (101035145): NADH dehydrogenase [ubiquinone] flavoprotein 3, mitochondrial isoform X1 [K03944]
NDUFA1 (101053450): NADH dehydrogenase [ubiquinone] 1 alpha subcomplex subunit 1 [K03945]
NDUFA2 (101052501): NADH dehydrogenase [ubiquinone] 1 alpha subcomplex subunit 2 isoform X2 [K03946]
NDUFA3 (101030840): NADH dehydrogenase [ubiquinone] 1 alpha subcomplex subunit 3 [K03947]
NDUFA4L2 (101031560): NADH dehydrogenase [ubiquinone] 1 alpha subcomplex subunit 4-like 2 [K03948]
NDUFA4 (101035938): cytochrome c oxidase subunit NDUFA4 [K03948]
NDUFA5 (101027595): NADH dehydrogenase [ubiquinone] 1 alpha subcomplex subunit 5 [K03949]
101035220: NADH dehydrogenase (ubiquinone) 1 alpha subcomplex subunit 5 [K03949]
101039979: NADH dehydrogenase (ubiquinone) 1 alpha subcomplex subunit 5 [K03949]
104652594: NADH dehydrogenase (ubiquinone) 1 alpha subcomplex subunit 5 [K03949]
104653297: NADH dehydrogenase (ubiquinone) 1 alpha subcomplex subunit 5 [K03949]
NDUFA6 (101051623): NADH dehydrogenase [ubiquinone] 1 alpha subcomplex subunit 6 [K03950]
NDUFA7 (101038075): NADH dehydrogenase [ubiquinone] 1 alpha subcomplex subunit 7 [K03951]
NDUFA8 (101035659): NADH dehydrogenase [ubiquinone] 1 alpha subcomplex subunit 8 [K03952]
NDUFA9 (101028201): NADH dehydrogenase [ubiquinone] 1 alpha subcomplex subunit 9, mitochondrial [K03953]
NDUFA10 (101028433): NADH dehydrogenase [ubiquinone] 1 alpha subcomplex subunit 10, mitochondrial [K03954]
101030516: NADH dehydrogenase (ubiquinone) 1 alpha/beta subcomplex 1, acyl-carrier protein [K03955]
NDUFAB1 (101035902): acyl carrier protein, mitochondrial [K03955]
NDUFA11 (101047198): NADH dehydrogenase [ubiquinone] 1 alpha subcomplex subunit 11 [K03956]
101039525: NADH dehydrogenase (ubiquinone) 1 beta subcomplex subunit 2 [K03958]
NDUFB2 (101051290): NADH dehydrogenase [ubiquinone] 1 beta subcomplex subunit 2, mitochondrial isoform X1 [K03958]
NDUFB3 (101029660): NADH dehydrogenase [ubiquinone] 1 beta subcomplex subunit 3 [K03959]
NDUFB4 (101048990): NADH dehydrogenase [ubiquinone] 1 beta subcomplex subunit 4 [K03960]
NDUFB5 (101034513): NADH dehydrogenase [ubiquinone] 1 beta subcomplex subunit 5, mitochondrial [K03961]
NDUFB6 (101044891): NADH dehydrogenase [ubiquinone] 1 beta subcomplex subunit 6 isoform X2 [K03962]
NDUFB7 (101033565): NADH dehydrogenase [ubiquinone] 1 beta subcomplex subunit 7 [K03963]
NDUFB8 (104650487): NADH dehydrogenase [ubiquinone] 1 beta subcomplex subunit 8, mitochondrial isoform X1 [K03964]
NDUFB9 (101028411): NADH dehydrogenase [ubiquinone] 1 beta subcomplex subunit 9 [K03965]
NDUFB10 (101034007): NADH dehydrogenase [ubiquinone] 1 beta subcomplex subunit 10 [K03966]
NDUFC2 (101051211): NADH dehydrogenase [ubiquinone] 1 subunit C2 [K03968]
ATF4 (101034435): cyclic AMP-dependent transcription factor ATF-4 [K04374]
FOS (101046701): proto-oncogene c-Fos [K04379]
IL1A (101033360): interleukin-1 alpha [K04383]
FASLG (101035660): tumor necrosis factor ligand superfamily member 6 isoform X1 [K04389]
FAS (101035635): tumor necrosis factor receptor superfamily member 6 [K04390]
RAC1 (101042808): ras-related C3 botulinum toxin substrate 1 [K04392]
CDC42 (101050895): cell division control protein 42 homolog isoform X1 [K04393]
CASP7 (101036039): caspase-7 [K04397; EC 3.4.22.60]
CASP8 (101053601): caspase-8 isoform X1 [K04398; EC 3.4.22.61]
MAP3K11 (101039966): mitogen-activated protein kinase kinase kinase 11 [K04419; EC 2.7.11.25]
MAP3K5 (101034123): mitogen-activated protein kinase kinase kinase 5 [K04426; EC 2.7.11.25]
MAPK9 (101027742): mitogen-activated protein kinase 9 isoform X4 [K04440; EC 2.7.11.24]
MAPK8 (101039160): mitogen-activated protein kinase 8 isoform X1 [K04440; EC 2.7.11.24]
MAPK10 (101048066): mitogen-activated protein kinase 10 isoform X1 [K04440; EC 2.7.11.24]
MAPK14 (101037444): mitogen-activated protein kinase 14 isoform X1 [K04441; EC 2.7.11.24]
MAPK12 (101040899): mitogen-activated protein kinase 12 isoform X1 [K04441; EC 2.7.11.24]
MAPK13 (101044137): mitogen-activated protein kinase 13 [K04441; EC 2.7.11.24]
MAPK11 (101052690): mitogen-activated protein kinase 11 [K04441; EC 2.7.11.24]
JUN (101043809): transcription factor AP-1 [K04448]
DDIT3 (104651132): DNA damage-inducible transcript 3 protein [K04452]
AKT1 (101034861): RAC-alpha serine/threonine-protein kinase [K04456; EC 2.7.11.1]
AKT2 (101040766): RAC-beta serine/threonine-protein kinase isoform X1 [K04456; EC 2.7.11.1]
AKT3 (101045714): RAC-gamma serine/threonine-protein kinase isoform X1 [K04456; EC 2.7.11.1]
IL1B (101033664): interleukin-1 beta [K04519]
INS (101038116): insulin [K04526]
INSR (101028986): insulin receptor isoform X3 [K04527; EC 2.7.10.1]
SOCS3 (101046533): suppressor of cytokine signaling 3 [K04696]
BID (101040331): BH3-interacting domain death agonist [K04726]
RELA (101035406): transcription factor p65 [K04735]
IL6R (101037958): interleukin-6 receptor subunit alpha [K05055]
LEPR (101027698): leptin receptor [K05062]
IL6 (101034757): interleukin-6 [K05405]
LEP (101048464): leptin isoform X1 [K05424]
ITCH (101050449): E3 ubiquitin-protein ligase Itchy homolog isoform X1 [K05632; EC 2.3.2.26]
IRS2 (101038649): insulin receptor substrate 2 [K07187]
SREBF1 (101029259): sterol regulatory element-binding protein 1 isoform X1 [K07197]
PRKAA1 (101030830): 5'-AMP-activated protein kinase catalytic subunit alpha-1 isoform X2 [K07198; EC 2.7.11.31]
PRKAA2 (101033212): 5'-AMP-activated protein kinase catalytic subunit alpha-2 [K07198; EC 2.7.11.31]
PRKAB1 (101029046): 5'-AMP-activated protein kinase subunit beta-1 [K07199]
PRKAB2 (101051388): 5'-AMP-activated protein kinase subunit beta-2 [K07199]
PRKAG3 (101028682): 5'-AMP-activated protein kinase subunit gamma-3 isoform X1 [K07200]
PRKAG2 (101042380): 5'-AMP-activated protein kinase subunit gamma-2 [K07200]
PRKAG1 (101044457): 5'-AMP-activated protein kinase subunit gamma-1 [K07200]
IKBKB (101052971): inhibitor of nuclear factor kappa-B kinase subunit beta [K07209; EC 2.7.11.10]
PPARA (101032215): peroxisome proliferator-activated receptor alpha [K07294]
ADIPOQ (101031769): adiponectin [K07296]
101027864: adiponectin receptor [K07297]
ADIPOR1 (101030372): adiponectin receptor protein 1 [K07297]
ADIPOR2 (101039398): adiponectin receptor protein 2 [K07297]
101046377: cytochrome P450 2E1 [K07415; EC 1.14.14.-]
RXRA (101044148): retinoic acid receptor RXR-alpha [K08524]
PPARG (101028278): peroxisome proliferator-activated receptor gamma [K08530]
NR1H3 (101027381): oxysterols receptor LXR-alpha isoform X1 [K08536]
101033270: cytochrome c [K08738]
101034412: cytochrome c [K08738]
GSK3A (101045033): glycogen synthase kinase-3 alpha [K08822; EC 2.7.11.26]
ERN1 (101028157): serine/threonine-protein kinase/endoribonuclease IRE1 [K08852; EC 2.7.11.1, 3.1.26.-]
EIF2AK3 (101031964): eukaryotic translation initiation factor 2-alpha kinase 3 [K08860; EC 2.7.11.1]
XBP1 (101051328): LOW QUALITY PROTEIN: X-box-binding protein 1 [K09027]
CEBPA (104651063): LOW QUALITY PROTEIN: CCAAT/enhancer-binding protein alpha [K09055]
MLXIPL (101032108): carbohydrate-responsive element-binding protein isoform X1 [K09113]
MLX (101040980): max-like protein X isoform X1 [K09113]
MLXIP (101041750): MLX-interacting protein isoform X1 [K09113]
CXCL8 (101049298): interleukin-8 [K10030]
101035051: NADH dehydrogenase (ubiquinone) 1 beta subcomplex subunit 11 [K11351]
NDUFB11 (101039653): NADH dehydrogenase [ubiquinone] 1 beta subcomplex subunit 11, mitochondrial [K11351]
NDUFA12 (101044072): NADH dehydrogenase [ubiquinone] 1 alpha subcomplex subunit 12 [K11352]
NDUFA13 (101047340): NADH dehydrogenase [ubiquinone] 1 alpha subcomplex subunit 13 [K11353]
PKLR (101040510): pyruvate kinase PKLR [K12406; EC 2.7.1.40]
TGFB1 (101047980): transforming growth factor beta-1 isoform X2 [K13375]
IRS1 (101035868): insulin receptor substrate 1 [K16172]
BCL2L11 (101043528): bcl-2-like protein 11 isoform X1 [K16341]

This pathway is Non-alcoholic fatty liver disease - Saimiri boliviensis boliviensis (Bolivian squirrel monkey).
KEGG pathway sbq04932
Class: Human Diseases > Endocrine and metabolic disease
